Carbon fixation in photosynthetic organisms - Methylomonas paludis
KEGG pathway mpad00710
Organism: Methylomonas paludis (Prokaryotes > Bacteria > other Gammaproteobacteria > Methylomonas)
Projected from a reference pathway through KEGG orthologs, so not all of it need apply to this organism.
Class: Metabolism > Energy metabolism

## CAM (Crassulacean acid metabolism), dark (module M00168, complete in this genome)
1. Phosphoenolpyruvate + CO2 => Oxaloacetate. Orthophosphate + Oxaloacetate <=> H2O + Phosphoenolpyruvate + CO2 (R00345, EC 4.1.1.31). Catalysed by phosphoenolpyruvate carboxylase: ppc (KEF85_09000).
2. Oxaloacetate => (S)-Malate. (S)-Malate + NAD+ <=> Oxaloacetate + NADH + H+ (R00342, EC 1.1.1.37). Catalysed by malate dehydrogenase: KEF85_02445.

## Reductive pentose phosphate cycle (Calvin cycle) (module M00165, partly present)
1. CO2 + D-Ribulose 1,5-bisphosphate => 3-Phospho-D-glycerate. Reaction R00024. No gene is listed for this step.
2. 3-Phospho-D-glycerate => 3-Phospho-D-glyceroyl phosphate. ATP + 3-Phospho-D-glycerate <=> ADP + 3-Phospho-D-glyceroyl phosphate (R01512, EC 2.7.2.3). Catalysed by phosphoglycerate kinase: KEF85_11260.
3. 3-Phospho-D-glyceroyl phosphate => D-Glyceraldehyde 3-phosphate. D-Glyceraldehyde 3-phosphate + Orthophosphate + NAD+ <=> 3-Phospho-D-glyceroyl phosphate + NADH + H+ (R01061, EC 1.2.1.12). Catalysed by glyceraldehyde 3-phosphate dehydrogenase (phosphorylating): gap (KEF85_03310).
4. D-Glyceraldehyde 3-phosphate <=> Glycerone phosphate (R01015, EC 5.3.1.1). Catalysed by triosephosphate isomerase (TIM): tpiA (KEF85_10595).
5. D-Glyceraldehyde 3-phosphate + Glycerone phosphate => D-Fructose 1,6-bisphosphate. D-Fructose 1,6-bisphosphate <=> Glycerone phosphate + D-Glyceraldehyde 3-phosphate (R01068, EC 4.1.2.13). Catalysed by fructose-bisphosphate aldolase, class I: KEF85_08195; fructose-bisphosphate aldolase, class II: fba (KEF85_03045), fbaA (KEF85_12810).
6. D-Fructose 1,6-bisphosphate => D-Fructose 6-phosphate. D-Fructose 1,6-bisphosphate + H2O <=> D-Fructose 6-phosphate + Orthophosphate (R00762, EC 3.1.3.11). Catalysed by fructose-1,6-bisphosphatase I: KEF85_06670.
7. D-Fructose 6-phosphate + D-Glyceraldehyde 3-phosphate <=> D-Erythrose 4-phosphate + D-Xylulose 5-phosphate (R01067, EC 2.2.1.1). Catalysed by transketolase: tkt (KEF85_01970), tkt (KEF85_12795).
8. D-Erythrose 4-phosphate + Glycerone phosphate => Sedoheptulose 1,7-bisphosphate. Sedoheptulose 1,7-bisphosphate <=> Glycerone phosphate + D-Erythrose 4-phosphate (R01829, EC 4.1.2.13). Catalysed by fructose-bisphosphate aldolase, class I: KEF85_08195; fructose-bisphosphate aldolase, class II: fba, fbaA.
9. From the product of step 7: D-Erythrose 4-phosphate + D-Fructose 6-phosphate => Sedoheptulose 7-phosphate + D-Glyceraldehyde 3-phosphate. Sedoheptulose 7-phosphate + D-Glyceraldehyde 3-phosphate <=> D-Erythrose 4-phosphate + D-Fructose 6-phosphate (R08575, EC 2.2.1.2). Catalysed by transaldolase: KEF85_12805.
10. From the product of step 8: Sedoheptulose 1,7-bisphosphate => Sedoheptulose 7-phosphate. Reaction R01845. No gene is listed for this step.
11. Sedoheptulose 7-phosphate + D-Glyceraldehyde 3-phosphate <=> D-Ribose 5-phosphate + D-Xylulose 5-phosphate (R01641, EC 2.2.1.1). Catalysed by transketolase: tkt.
12. D-Ribose 5-phosphate <=> D-Ribulose 5-phosphate (R01056, EC 5.3.1.6). Catalysed by ribose 5-phosphate isomerase A: rpiA (KEF85_03535), rpiA (KEF85_10420).
13. From the product of step 11: D-Xylulose 5-phosphate => D-Ribulose 5-phosphate. D-Ribulose 5-phosphate <=> D-Xylulose 5-phosphate (R01529, EC 5.1.3.1). Catalysed by ribulose-phosphate 3-epimerase: rpe (KEF85_04605).
14. D-Ribulose 5-phosphate => D-Ribulose 1,5-bisphosphate. Reaction R01523. No gene is listed for this step.

## Further reactions
  Pyruvate => Phosphoenolpyruvate. ATP + Pyruvate + Orthophosphate <=> AMP + Phosphoenolpyruvate + Diphosphate (R00206, EC 2.7.9.1). Catalysed by pyruvate, orthophosphate dikinase: ppdK (KEF85_06810).

## Modules complete in this genome
  CAM (Crassulacean acid metabolism), dark (M00168)
